Pathway: Pyrimidine metabolism - Candidatus Francisella endociliophora
KEGG pathway frf00240
Organism: Candidatus Francisella endociliophora (Prokaryotes > Bacteria > other Gammaproteobacteria > Francisella)
Genes are placed on KEGG's reference pathway by orthology. The organism may not use every step.
Only part of this genome's gene assignments is listed here.
Class: Metabolism > Nucleotide metabolism

Pyrimidine ribonucleotide biosynthesis, UMP => UDP/UTP,CDP/CTP (module M00052, partly present)
1) UMP <=> UDP. ATP + UMP <=> ADP + UDP (R00158, EC 2.7.4.22). Catalysed by uridylate kinase: LO80_07395.
2) UDP <=> UTP. Reaction R00156.
3) UTP => CTP. ATP + UTP + Ammonia <=> ADP + Orthophosphate + CTP (R00571, EC 6.3.4.2). Catalysed by CTP synthase: pyrG (LO80_07600). Alternatively: ATP + UTP + L-Glutamine + H2O <=> ADP + Orthophosphate + CTP + L-Glutamate (R00573, EC 6.3.4.2). Catalysed by CTP synthase: pyrG.
4) CTP <=> CDP. Reaction R00570.

Further reactions
L-Glutamine => Carbamoyl phosphate. 2 ATP + L-Glutamine + HCO3- + H2O <=> 2 ADP + Orthophosphate + L-Glutamate + Carbamoyl phosphate (R00575, EC 6.3.5.5). Catalysed by carbamoyl-phosphate synthase large subunit: LO80_05930.
Carbamoyl phosphate => N-Carbamoyl-L-aspartate. Carbamoyl phosphate + L-Aspartate <=> Orthophosphate + N-Carbamoyl-L-aspartate (R01397, EC 2.1.3.2). Catalysed by aspartate carbamoyltransferase catalytic subunit: LO80_05940.
Orotate + 5-Phospho-alpha-D-ribose 1-diphosphate <=> Orotidine 5'-phosphate. Orotidine 5'-phosphate + Diphosphate <=> Orotate + 5-Phospho-alpha-D-ribose 1-diphosphate (R01870, EC 2.4.2.10). Catalysed by orotate phosphoribosyltransferase: pyrE (LO80_03855).
Uracil => UMP. UMP + Diphosphate <=> Uracil + 5-Phospho-alpha-D-ribose 1-diphosphate (R00966, EC 2.4.2.9). Catalysed by uracil phosphoribosyltransferase: upp (LO80_08970).
Uridine <=> Uracil. Uridine + Orthophosphate <=> Uracil + alpha-D-Ribose 1-phosphate (R01876, EC 2.4.2.3). Catalysed by uridine phosphorylase: LO80_06350.
Deoxyuridine => dUMP. ATP + Deoxyuridine <=> ADP + dUMP (R02099, EC 2.7.1.21). Catalysed by thymidine kinase: LO80_00325.
Deoxyuridine <=> Uracil. Deoxyuridine + Orthophosphate <=> Uracil + 2-Deoxy-D-ribose 1-phosphate (R02484, EC 2.4.2.3). Catalysed by uridine phosphorylase: LO80_06350.
Thymidine => dTMP. ATP + Thymidine <=> ADP + dTMP (R01567, EC 2.7.1.21). Catalysed by thymidine kinase: LO80_00325.
dCTP => dUTP. dCTP + H2O <=> dUTP + Ammonia (R02325, EC 3.5.4.13). Catalysed by dCTP deaminase: dcd (LO80_01035).
